Coenzyme metabolism > chlorophyll metabolism
Physcomitrium patens, MapMan bin assignment (MapMan store resource 542)

Identifier: 7.13
Parent bin: Coenzyme metabolism
Child terms with annotated genes: Coenzyme metabolism > chlorophyll metabolism > chlorophyll biosynthesis (30); Coenzyme metabolism > chlorophyll metabolism > chlorophyll catabolism (14); Coenzyme metabolism > chlorophyll metabolism > chlorophyll homeostasis (2)

Coenzyme metabolism > chlorophyll metabolism > chlorophyll biosynthesis (30):
pp3c25_4400v3.1, pp3c22_20970v3.1, pp3c15_25050v3.1, pp3c18_5520v3.1, pp3c12_20650v3.1, pp3c12_24890v3.1, pp3c4_8470v3.1, pp3c13_24050v3.1, pp3c3_13470v3.1, pp3c7_3620v3.1, q6yxn5|chlb_phypa, q6yxq7|chll_phypa, pp3c10_13960v3.1, pp3c10_13970v3.1, pp3c19_22390v3.1, pp3c4_20840v3.1, pp3c13_13830v3.1, pp3c10_2940v3.1, pp3c19_14000v3.1, pp3c7_26570v3.1, pp3c9_17650v3.1, q6yxp4|chln_phypa, pp3c4_20850v3.1, pp3c11_7910v3.1, pp3c6_11210v3.1,
pp3c11_16200v3.1, pp3c22_17810v3.1, pp3c2_15490v3.1, pp3c15_20170v3.1, pp3c20_20440v3.1

Coenzyme metabolism > chlorophyll metabolism > chlorophyll catabolism (14):
pp3c15_3570v3.1, pp3c17_23030v3.1, pp3c1_40790v3.1, pp3c20_6290v3.1, pp3c20_7990v3.1, pp3c21_16710v3.1, pp3c25_9360v3.1, pp3c2_21860v3.1, pp3c3_19130v3.1, pp3c3_28140v3.1, pp3c8_17510v3.1, pp3c8_3230v3.1, pp3c9_30v3.1, pp3c9_4070v3.1

Coenzyme metabolism > chlorophyll metabolism > chlorophyll homeostasis (2):
- pp3c10_10980v3.1
- pp3c14_25270v3.1
